A KEGG organism pathway
Organism: Mycolicibacter virginiensis (Prokaryotes > Bacteria > Actinomycetota > Mycolicibacter)
Derived from the reference map by orthology, which does not show that the pathway is active here.

Genes
- MJO54_04930: Ku protein [K10979]
- MJO54_04935: ATP-dependent DNA ligase [K01971; EC 6.5.1.1]

The pathway described above: Non-homologous end-joining - Mycolicibacter virginiensis
KEGG pathway mvm03450
Class: Genetic Information Processing > Replication and repair
